A KEGG organism pathway
Organism: Gordonia pseudamarae (Prokaryotes > Bacteria > Actinomycetota > Gordonia)
Genes are placed on KEGG's reference pathway by orthology. The organism may not use every step.

## Genes
- GII33_09835: D-alanyl-D-alanine dipeptidase [K08641; EC 3.4.13.22]
- GII33_21220: D-alanine--D-alanine ligase [K01921; EC 6.3.2.4]
- GII33_06775: alanine racemase [K01775; EC 5.1.1.1]
- murF (GII33_21235): UDP-N-acetylmuramoyl-tripeptide--D-alanyl-D-alanine ligase [K01929; EC 6.3.2.10]
- GII33_13385: phospho-N-acetylmuramoyl-pentapeptide-transferase [K01000; EC 2.7.8.13]
- murG (GII33_13370): undecaprenyldiphospho-muramoylpentapeptide beta-N-acetylglucosaminyltransferase [K02563; EC 2.4.1.227]
- GII33_02440: peptidase M15 [K07260; EC 3.4.17.14]

Name of this pathway: Vancomycin resistance - Gordonia pseudamarae
KEGG pathway gpd01502
Class: Human Diseases > Drug resistance: antimicrobial

Vancomycin (VCM) is a glycopeptide antibiotic agent that inhibits the synthesis of peptidolgycan in the production of bacterial cell walls. It is active in most Gram-positive bacteria and acts by binding to the D-Ala-D-Ala C-terminus of pentapeptide, thus blocking the addition of subunits to the peptidoglycan backbone. The resistance to VCM was first described among enterococci in the late 1980s in Europe. Subsequently, vancomycin-resistant enteococci (VRE) have been observed in many countries. The genes encoding resistance are carried on plasmids that can tranfer themselves from cell to cell and on tranponsons that can jump from plamids to the chromosome. Up to now, at least six resistance operon types are characterized, namely VanA, VanB, VanC, VanD, VanE and VanG. The VanA and VanB operons are detected on plasmids or in the chromosome, whereas the rest are found in the chromosome. In addition, Streptomyces, which is non-pathogenic, non-glycopeptide-producing actinomycete, also shows high-level resistance to VCM. In Streptomyces, novel genes (vanK and vanJ) are characterized with no counterparts found in the resistance clusters of pathogenic bacteria. The expression of vancomycin resistance pathway is induced by the VanS-VanR two component system, and D-Ala-D-Lac or D-Ala-D-Ser dipsipeptides are formed in place of D-Ala-D-Ala dipeptide. Thus, VCM cannot bind to pentadepsipeptide[D-Lac] or pentadepsipeptide[D-Ser]. The D-Ala-D-Lac variation shows high levels of resistance to VCM, especially in VanA type, wheras the D-Ala-D-Ser variation shows low levels of resistance. The modified pepidoglycan can interact with cross-linking enzymes (PBPs), thus cell wall is successfully formed.
